# Protein homeostasis > autophagy > nucleation complexes > regulatory kinase component VPS15

Organism: Secale cereale
Source: MapMan bin assignment (PLAZA 5.0)

Genes assigned to this bin (2):
- GWHGASIY036167
- GWHGASIY033846

Identifier: 19.3.2.4
Parent bin: Protein homeostasis > autophagy > nucleation complexes
